Pathway: Alanine, aspartate and glutamate metabolism - Colius striatus (speckled mousebird)
KEGG pathway csti00250
Organism: Colius striatus (speckled mousebird) (Eukaryotes > Animals > Birds > other Telluraves)
Genes are placed on KEGG's reference pathway by orthology. The organism may not use every step.
Class: Metabolism > Amino acid metabolism

## GABA (gamma-Aminobutyrate) shunt (module M00027, complete in this genome)
1) L-Glutamate => 4-Aminobutanoate. L-Glutamate <=> 4-Aminobutanoate + CO2 (R00261, EC 4.1.1.15). Catalysed by glutamate decarboxylase: GAD1 (104549313), GAD2 (104550439).
2) 4-Aminobutanoate <=> Succinate semialdehyde. 4-Aminobutanoate + 2-Oxoglutarate <=> Succinate semialdehyde + L-Glutamate (R01648, EC 2.6.1.19). Catalysed by 4-aminobutyrate aminotransferase / (S)-3-amino-2-methylpropionate transaminase: ABAT (104562125).
3) Succinate semialdehyde => Succinate. Succinate semialdehyde + NAD+ + H2O <=> Succinate + NADH + H+ (R00713, EC 1.2.1.24). Catalysed by succinate-semialdehyde dehydrogenase: ALDH5A1 (104552632).

## Further reactions
L-Glutamate <=> Ammonia + 2-Oxoglutarate. L-Glutamate + NAD+ + H2O <=> 2-Oxoglutarate + Ammonia + NADH + H+ (R00243, EC 1.4.1.3). Catalysed by glutamate dehydrogenase (NAD(P)+): GLUD1 (104550540).
L-Glutamate <=> Ammonia + 2-Oxoglutarate. L-Glutamate + NADP+ + H2O <=> 2-Oxoglutarate + Ammonia + NADPH + H+ (R00248, EC 1.4.1.3). Catalysed by glutamate dehydrogenase (NAD(P)+): GLUD1.
L-Glutamate => L-Glutamine. ATP + L-Glutamate + Ammonia <=> ADP + Orthophosphate + L-Glutamine (R00253, EC 6.3.1.2). Catalysed by glutamine synthetase: 104549786, GLUL (104558466).
L-Glutamine => Ammonia + L-Glutamate. L-Glutamine + H2O <=> L-Glutamate + Ammonia (R00256, EC 3.5.1.2). Catalysed by glutaminase: 104560272.
2-Oxoglutaramate => 2-Oxoglutarate. 2-Oxoglutaramate + H2O <=> 2-Oxoglutarate + Ammonia (R00269, EC 3.5.1.3). Catalysed by omega-amidase: NIT2 (104561325).
L-Glutamine => D-Glucosamine 6-phosphate. L-Glutamine + D-Fructose 6-phosphate <=> L-Glutamate + D-Glucosamine 6-phosphate (R00768, EC 2.6.1.16). Catalysed by glutamine---fructose-6-phosphate transaminase (isomerizing): GFPT2 (104550233).
L-Glutamine => 5-Phosphoribosylamine. 5-Phosphoribosylamine + Diphosphate + L-Glutamate <=> L-Glutamine + 5-Phospho-alpha-D-ribose 1-diphosphate + H2O (R01072, EC 2.4.2.14). Catalysed by amidophosphoribosyltransferase: PPAT (104556850).
Citrate => beta-Citryl-L-glutamate. ATP + Citrate + L-Glutamate <=> ADP + Orthophosphate + beta-Citryl-L-glutamate (R10677, EC 6.3.1.17). Catalysed by beta-citrylglutamate/N-acetylaspartylglutamate synthase: RIMKLB (104557469).
L-Alanine <=> Pyruvate. L-Alanine + 2-Oxoglutarate <=> Pyruvate + L-Glutamate (R00258, EC 2.6.1.2). Catalysed by alanine transaminase: GPT2 (104557365).
L-Alanine => Pyruvate. L-Alanine + Glyoxylate <=> Pyruvate + Glycine (R00369, EC 2.6.1.44). Catalysed by alanine-glyoxylate transaminase / (R)-3-amino-2-methylpropionate-pyruvate transaminase: AGXT2 (104562530).
2-Oxosuccinamate => Oxaloacetate. 2-Oxosuccinamate + H2O <=> Oxaloacetate + Ammonia (R00348, EC 3.5.1.3). Catalysed by omega-amidase: NIT2.
L-Aspartate <=> Oxaloacetate. L-Aspartate + 2-Oxoglutarate <=> Oxaloacetate + L-Glutamate (R00355, EC 2.6.1.1). Catalysed by aspartate aminotransferase, cytoplasmic: GOT1 (104556194); aspartate aminotransferase, mitochondrial: GOT2 (104554036).
L-Aspartate => Oxaloacetate. L-Aspartate + H2O + Oxygen <=> Oxaloacetate + Ammonia + Hydrogen peroxide (R00357, EC 1.4.3.2). Catalysed by L-amino-acid oxidase: IL4I1 (104564115).
D-Aspartate => Oxaloacetate. D-Aspartate + H2O + Oxygen <=> Oxaloacetate + Ammonia + Hydrogen peroxide (R00359, EC 1.4.3.1). Catalysed by D-aspartate oxidase: DDO (104555676).
L-Asparagine => L-Aspartate. L-Asparagine + H2O <=> L-Aspartate + Ammonia (R00485, EC 3.5.1.1). Catalysed by L-asparaginase / beta-aspartyl-peptidase: ASRGL1 (104550775).
L-Aspartate => N-Acetyl-L-aspartate. Acetyl-CoA + L-Aspartate <=> CoA + N-Acetyl-L-aspartate (R00487, EC 2.3.1.17). Catalysed by aspartate N-acetyltransferase: ASPNAT (104560157).
N-Acetyl-L-aspartate => L-Aspartate. N-Acetyl-L-aspartate + H2O <=> Acetate + L-Aspartate (R00488, EC 3.5.1.15). Catalysed by aspartoacylase: ASPA (104557949).
L-Aspartate <=> L-Asparagine. ATP + L-Aspartate + L-Glutamine + H2O <=> AMP + Diphosphate + L-Asparagine + L-Glutamate (R00578, EC 6.3.5.4). Catalysed by asparagine synthase (glutamine-hydrolysing): ASNS (104556610).
L-Aspartate => N6-(1,2-Dicarboxyethyl)-AMP. GTP + IMP + L-Aspartate <=> GDP + Orthophosphate + N6-(1,2-Dicarboxyethyl)-AMP (R01135, EC 6.3.4.4). Catalysed by adenylosuccinate synthase: ADSS2 (104554746), ADSS1 (104560845).
N6-(1,2-Dicarboxyethyl)-AMP => Fumarate. N6-(1,2-Dicarboxyethyl)-AMP <=> Fumarate + AMP (R01083, EC 4.3.2.2). Catalysed by adenylosuccinate lyase: ADSL (104550453).
L-Aspartate => N-(L-Arginino)succinate. ATP + L-Citrulline + L-Aspartate <=> AMP + Diphosphate + N-(L-Arginino)succinate (R01954, EC 6.3.4.5). Catalysed by argininosuccinate synthase: 104552790.
N-Acetyl-L-aspartate => N-Acetylaspartylglutamate. ATP + N-Acetyl-L-aspartate + L-Glutamate <=> ADP + Orthophosphate + N-Acetylaspartylglutamate (R10678, EC 6.3.2.41). Catalysed by beta-citrylglutamate/N-acetylaspartylglutamate synthase: RIMKLB.
N-Acetylaspartylglutamate => N-Acetyl-L-aspartate. N-Acetylaspartylglutamate + H2O <=> N-Acetyl-L-aspartate + L-Glutamate (R10687, EC 3.4.17.21). Catalysed by glutamate carboxypeptidase II (folate hydrolase 1): 104554559.
N-Acetylaspartylglutamylglutamate => N-Acetylaspartylglutamate. N-Acetylaspartylglutamylglutamate + H2O <=> N-Acetylaspartylglutamate + L-Glutamate (R10688, EC 3.4.17.21). Catalysed by glutamate carboxypeptidase II (folate hydrolase 1): 104554559.

## Modules complete in this genome
GABA (gamma-Aminobutyrate) shunt (M00027)
